O-Antigen repeat unit biosynthesis - Leptodesmis sichuanensis
KEGG pathway lsc00542
Organism: Leptodesmis sichuanensis (Prokaryotes > Bacteria > Cyanobacteriota > Leptodesmis)
The steps and any description are KEGG's general ones. This genome's genes are matched to them by orthology.
Class: Metabolism > Glycan biosynthesis and metabolism

Genes
- KIK02_13790: undecaprenyl/decaprenyl-phosphate alpha-N-acetylglucosaminyl 1-phosphate transferase [K02851; EC 2.7.8.33, 2.7.8.35]
